# Solute transport > carrier-mediated transport > MFS superfamily > DHA-1 family > phosphate transporter (PHT5)

Organism: Lolium perenne
Source: MapMan bin assignment (PLAZA 5.0)

Genes assigned to this bin (4):
V3.Lp_chr2_0G19522 V3.Lp_chr5_0G16818 V3.Lp_chr6_0G13494 V3.Lp_chr7_0.1G458

Identifier: 24.2.2.2.3
Parent bin: Solute transport > carrier-mediated transport > MFS superfamily > DHA-1 family
